1,4-dihydroxy-2-naphthoate biosynthesis in Tropicimonas isoalkanivorans

Class: Quinol/quinone metabolism. Proteins placed by automatic annotation (unreviewed entries).

Other members. Genes: SAMN04488094_10425 (A0A1I1IBR0)
